Organism: Colletotrichum tanaceti. Proteins placed by automatic annotation (unreviewed entries).

Member: galactokinase (EC 2.7.1.6). Genes: gal1 (CTA1_5486, A0A4U6XE62)
  alpha-D-galactose + ATP = alpha-D-galactose 1-phosphate + ADP + H(+) [RHEA:13553]
Member: UDP-glucose--hexose-1-phosphate uridylyltransferase (EC 2.7.7.12). Genes: gal7 (CTA1_11948, A0A4U6XKW0)
  alpha-D-galactose 1-phosphate + UDP-alpha-D-glucose = alpha-D-glucose 1-phosphate + UDP-alpha-D-galactose [RHEA:13989]
Member: UDP-glucose 4-epimerase (EC 5.1.3.2). Genes: GAL10 (CTA1_5433, A0A4U6XFL1)
  UDP-alpha-D-glucose = UDP-alpha-D-galactose [RHEA:22168]

Pathway: galactose metabolism (carbohydrate metabolism) in Colletotrichum tanaceti.
